Organism: Yoonia maricola. Proteins placed by automatic annotation (unreviewed entries).

Sub-pathway: L-serine from 3-phospho-D-glycerate
Step 1 of 3: phosphoglycerate dehydrogenase (EC 1.1.1.95). Genes: BC777_1974 (A0A2M8WQ95)
  (2R)-3-phosphoglycerate + NAD(+) = 3-phosphooxypyruvate + NADH + H(+) [RHEA:12641]
Step 2 of 3: phosphoserine transaminase (EC 2.6.1.52). Genes: BC777_1973 (A0A2M8WQB8)
  O-phospho-L-serine + 2-oxoglutarate = 3-phosphooxypyruvate + L-glutamate [RHEA:14329]
Step 3 of 3: phosphoserine phosphatase (EC 3.1.3.3). Genes: BC777_1971 (A0A2M8WQ94)
  O-phospho-D-serine + H2O = D-serine + phosphate [RHEA:24873]
  O-phospho-L-serine + H2O = L-serine + phosphate [RHEA:21208]

Pathway: L-serine biosynthesis (amino-acid biosynthesis) in Yoonia maricola.
